A KEGG organism pathway
Organism: Saccharothrix espanaensis (Prokaryotes > Bacteria > Actinomycetota > Saccharothrix)
Genes are placed on KEGG's reference pathway by orthology. The organism may not use every step.

Reaction sequence 1:
Step 1: Pyruvate => (S)-2-Acetolactate. (S)-2-Acetolactate + CO2 <=> 2 Pyruvate (R00226, EC 2.2.1.6). Catalysed by acetolactate synthase I/II/III large subunit: ilvB1 (BN6_67160), ilvB3 (BN6_72090); acetolactate synthase I/III small subunit: ilvH (BN6_72080).
Step 2: (S)-2-Acetolactate <=> 3-Hydroxy-3-methyl-2-oxobutanoic acid (R05071, EC 1.1.1.86). Catalysed by ketol-acid reductoisomerase: ilvC (BN6_72070).
Step 3: 3-Hydroxy-3-methyl-2-oxobutanoic acid <=> (R)-2,3-Dihydroxy-3-methylbutanoate. (R)-2,3-Dihydroxy-3-methylbutanoate + NADP+ <=> 3-Hydroxy-3-methyl-2-oxobutanoic acid + NADPH + H+ (R04440, EC 1.1.1.86). Catalysed by ketol-acid reductoisomerase: ilvC.
  Alternative to steps 2-3: (S)-2-Acetolactate => (R)-2,3-Dihydroxy-3-methylbutanoate. (R)-2,3-Dihydroxy-3-methylbutanoate + NADP+ <=> (S)-2-Acetolactate + NADPH + H+ (R04439, EC 1.1.1.86). Catalysed by ketol-acid reductoisomerase: ilvC.
Step 4: (R)-2,3-Dihydroxy-3-methylbutanoate => 3-Methyl-2-oxobutanoic acid. (R)-2,3-Dihydroxy-3-methylbutanoate <=> 3-Methyl-2-oxobutanoic acid + H2O (R04441, EC 4.2.1.9). Catalysed by dihydroxy-acid dehydratase: ilvD (BN6_72130).
Step 5: 3-Methyl-2-oxobutanoic acid => L-Valine. L-Valine + 2-Oxoglutarate <=> 3-Methyl-2-oxobutanoic acid + L-Glutamate (R01214, EC 2.6.1.42). Catalysed by branched-chain amino acid aminotransferase: ilvE (BN6_16030), BN6_47830.
Step 6: New starting compound: 2-Oxobutanoate => (S)-2-Aceto-2-hydroxybutanoate. Pyruvate + 2-Oxobutanoate <=> (S)-2-Aceto-2-hydroxybutanoate + CO2 (R08648, EC 2.2.1.6). Catalysed by acetolactate synthase I/II/III large subunit: ilvB1, ilvB3; acetolactate synthase I/III small subunit: ilvH.
Step 7: (S)-2-Aceto-2-hydroxybutanoate <=> (R)-3-Hydroxy-3-methyl-2-oxopentanoate (R05069, EC 1.1.1.86). Catalysed by ketol-acid reductoisomerase: ilvC.
Step 8: (R)-3-Hydroxy-3-methyl-2-oxopentanoate <=> (R)-2,3-Dihydroxy-3-methylpentanoate. (R)-2,3-Dihydroxy-3-methylpentanoate + NADP+ <=> (R)-3-Hydroxy-3-methyl-2-oxopentanoate + NADPH + H+ (R05068, EC 1.1.1.86). Catalysed by ketol-acid reductoisomerase: ilvC.
Step 9: (R)-2,3-Dihydroxy-3-methylpentanoate => (S)-3-Methyl-2-oxopentanoic acid. (R)-2,3-Dihydroxy-3-methylpentanoate <=> (S)-3-Methyl-2-oxopentanoic acid + H2O (R05070, EC 4.2.1.9). Catalysed by dihydroxy-acid dehydratase: ilvD.
Step 10: (S)-3-Methyl-2-oxopentanoic acid => L-Isoleucine. L-Isoleucine + 2-Oxoglutarate <=> (S)-3-Methyl-2-oxopentanoic acid + L-Glutamate (R02199, EC 2.6.1.42). Catalysed by branched-chain amino acid aminotransferase: ilvE, BN6_47830.

Reaction sequence 2:
Step 1: 3-Methyl-2-oxobutanoic acid + Acetyl-CoA => alpha-Isopropylmalate. alpha-Isopropylmalate + CoA <=> Acetyl-CoA + 3-Methyl-2-oxobutanoic acid + H2O (R01213, EC 2.3.3.13). Catalysed by 2-isopropylmalate synthase: BN6_02500, leuA (BN6_23650), BN6_71960.
Step 2: alpha-Isopropylmalate <=> (2R,3S)-3-Isopropylmalate. alpha-Isopropylmalate <=> 2-Isopropylmaleate + H2O (R03968, EC 4.2.1.33). Catalysed by 3-isopropylmalate/(R)-2-methylmalate dehydratase large subunit: leuC (BN6_71890); 3-isopropylmalate/(R)-2-methylmalate dehydratase small subunit: leuD (BN6_71880). Then: (2R,3S)-3-Isopropylmalate <=> 2-Isopropylmaleate + H2O (R04001, EC 4.2.1.33). Catalysed by 3-isopropylmalate/(R)-2-methylmalate dehydratase large subunit: leuC; 3-isopropylmalate/(R)-2-methylmalate dehydratase small subunit: leuD.
Step 3: (2R,3S)-3-Isopropylmalate => 4-Methyl-2-oxopentanoate. (2R,3S)-3-Isopropylmalate + NAD+ <=> (2S)-2-Isopropyl-3-oxosuccinate + NADH + H+ (R04426, EC 1.1.1.85). Catalysed by 3-isopropylmalate dehydrogenase: leuB (BN6_72000). Then: 4-Methyl-2-oxopentanoate + CO2 <=> (2S)-2-Isopropyl-3-oxosuccinate (R01652). Non-enzymatic.

Reaction sequence 3 (genes listed for only part of it):
Step 1: Pyruvate => (R)-2-Methylmalate. Reaction R07399. No gene is listed for this step.
Step 2: (R)-2-Methylmalate => 2-Methylmaleate. (R)-2-Methylmalate <=> 2-Methylmaleate + H2O (R03896, EC 4.2.1.35). Catalysed by 3-isopropylmalate/(R)-2-methylmalate dehydratase large subunit: leuC; 3-isopropylmalate/(R)-2-methylmalate dehydratase small subunit: leuD.
Step 3: 2-Methylmaleate => D-erythro-3-Methylmalate. 2-Methylmaleate + H2O <=> D-erythro-3-Methylmalate (R03898, EC 4.2.1.35). Catalysed by 3-isopropylmalate/(R)-2-methylmalate dehydratase large subunit: leuC; 3-isopropylmalate/(R)-2-methylmalate dehydratase small subunit: leuD.
Step 4: D-erythro-3-Methylmalate => 2-Oxobutanoate. 2-Oxobutanoate + CO2 + NADH + H+ <=> D-erythro-3-Methylmalate + NAD+ (R00994, EC 1.1.1.85). Catalysed by 3-isopropylmalate dehydrogenase: leuB.

Further reactions:
  L-Threonine => 2-Oxobutanoate. L-Threonine <=> 2-Oxobutanoate + Ammonia (R00996, EC 4.3.1.19). Catalysed by threonine dehydratase: BN6_05270, BN6_57100, BN6_72450.
  L-Leucine <=> 4-Methyl-2-oxopentanoate. L-Leucine + 2-Oxoglutarate <=> 4-Methyl-2-oxopentanoate + L-Glutamate (R01090, EC 2.6.1.42). Catalysed by branched-chain amino acid aminotransferase: ilvE, BN6_47830.

This pathway is Valine, leucine and isoleucine biosynthesis - Saccharothrix espanaensis.
KEGG pathway sesp00290
Class: Metabolism > Amino acid metabolism

Modules complete in this genome:
  Valine/isoleucine biosynthesis, pyruvate => valine / 2-oxobutanoate => isoleucine (M00019)
  Isoleucine biosynthesis, threonine => 2-oxobutanoate => isoleucine (M00570)
  Leucine biosynthesis, 2-oxoisovalerate => 2-oxoisocaproate (M00432)
